One subsystem of Path2Models BMID000000142117, a genome-scale metabolic model of Plasmodium cynomolgi strain B: 10 reactions and 11 genes.
The model assigns no subsystems; reactions are grouped by the KEGG pathway of their KEGG reaction, so a group may be only a fragment of its pathway. Arrows are two-way because the pipeline did not curate directions.

1. R07765, EC 1.3.1.93
   H(+) + NADH(2-) + (2E)-Octadecenoyl-[acp] ⇌ Octadecanoyl-[acyl-carrier protein] + NAD(+)  (intracellular)
   Genes: PCYB_114200 or PCYB_094180

2. Acyl-[acyl-carrier-protein],hydrogen-donor:oxygen oxidoreductase, EC 1.14.19.2
   Oleoyl-[acyl-carrier protein] + 2 H2O + an oxidized electron acceptor ⇌ Octadecanoyl-[acyl-carrier protein] + AH2 + dioxygen  (intracellular)
   Genes: PCYB_103050

3. steroyl-CoA,hydrogen-donor:oxygen oxidoreductase, EC 1.14.19.1
   2 H(+) + 2 ferrocytochrome b5 + stearoyl-CoA(4-) + dioxygen ⇌ 2 ferricytochrome b5 + 2 H2O + oleoyl-CoA(4-)  (intracellular)
   Genes: PCYB_103050

4. R07764, EC 4.2.1.134
   H2O + (2E)-Octadecenoyl-[acp] ⇌ 3-Hydroxyoctadecanoyl-[acp]  (intracellular)
   Genes: PCYB_123980 or PCYB_123100

5. R07763, EC 1.1.1.100
   H(+) + 3-Oxostearoyl-[acp] + NADPH ⇌ 3-Hydroxyoctadecanoyl-[acp] + NADP(+)  (intracellular)
   Genes: PCYB_073050 or PCYB_053540

6. R07759, EC 1.1.1.-, 1.1.1.211, 1.1.1.330
   H(+) + 3-oxooctadecanoyl-CoA(4-) + NADPH ⇌ 3-hydroxyoctadecanoyl-CoA(4-) + NADP(+)  (intracellular)
   Genes: PCYB_053540 or PCYB_073050

7. R07760, EC 4.2.1.-, 4.2.1.134, 4.2.1.17, 4.2.1.74
   H2O + trans-2-octadecenoyl-CoA(4-) ⇌ 3-hydroxyoctadecanoyl-CoA(4-)  (intracellular)
   Genes: PCYB_123100

8. R07761, EC 1.3.1.-, 1.3.1.38
   H(+) + NADPH + trans-2-octadecenoyl-CoA(4-) ⇌ stearoyl-CoA(4-) + NADP(+)  (intracellular)
   Genes: PCYB_094180

9. R07762, EC 2.3.1.179, 2.3.1.199, 2.3.1.41
   CO(2) + 3-Oxostearoyl-[acp] + holo-[acyl-carrier protein] ⇌ carboxyacetyl-[acyl-carrier protein] + palmitoyl-[acyl-carrier protein]  (intracellular)
   Genes: PCYB_113170

10. Palmitoyl-CoA hydrolase, EC 3.1.2.2, 3.1.2.22
   H2O + palmitoyl-CoA ⇌ H(+) + palmitate + CoA  (intracellular)
   Genes: PCYB_041520 or PCYB_101650 or PCYB_146450

Subsystem: Biosynthesis of unsaturated fatty acids